# C5-Branched dibasic acid metabolism - Citricoccus muralis
KEGG pathway cmua00660
Organism: Citricoccus muralis (Prokaryotes > Bacteria > Actinomycetota > Citricoccus)
Derived from the reference map by orthology, which does not show that the pathway is active here.
Class: Metabolism > Carbohydrate metabolism

[Isoleucine biosynthesis, pyruvate => 2-oxobutanoate (module M00535, partly present)]
Step 1: Pyruvate => (R)-2-Methylmalate. Reaction R07399. No gene is listed for this step.
Step 2: (R)-2-Methylmalate <=> 2-Methylmaleate. (R)-2-Methylmalate <=> 2-Methylmaleate + H2O (R03896, EC 4.2.1.35). Catalysed by 3-isopropylmalate/(R)-2-methylmalate dehydratase large subunit: leuC (P8192_06450); 3-isopropylmalate/(R)-2-methylmalate dehydratase small subunit: leuD (P8192_06455).
Step 3: 2-Methylmaleate <=> D-erythro-3-Methylmalate. 2-Methylmaleate + H2O <=> D-erythro-3-Methylmalate (R03898, EC 4.2.1.35). Catalysed by 3-isopropylmalate/(R)-2-methylmalate dehydratase large subunit: leuC; 3-isopropylmalate/(R)-2-methylmalate dehydratase small subunit: leuD.
Step 4: D-erythro-3-Methylmalate <=> 2-Oxobutanoate. 2-Oxobutanoate + CO2 + NADH + H+ <=> D-erythro-3-Methylmalate + NAD+ (R00994, EC 1.1.1.85). Catalysed by 3-isopropylmalate dehydrogenase: P8192_01075, P8192_01080, P8192_06405.

[Further reactions]
* Pyruvate => (S)-2-Acetolactate. (S)-2-Acetolactate + CO2 <=> 2 Pyruvate (R00226, EC 2.2.1.6). Catalysed by acetolactate synthase I/II/III large subunit: P8192_06380, P8192_13625; acetolactate synthase I/III small subunit: ilvN (P8192_06385).
* Itaconate <=> Itaconyl-CoA. ATP + Itaconate + CoA <=> ADP + Orthophosphate + Itaconyl-CoA (R02404, EC 6.2.1.5). Catalysed by succinyl-CoA synthetase alpha subunit: sucD (P8192_04050); succinyl-CoA synthetase beta subunit: sucC (P8192_04045).
